L-leucine biosynthesis in Epilithonimonas lactis

Class: Amino-acid biosynthesis. Proteins placed by automatic annotation (unreviewed entries).

Sub-pathway: L-leucine from 3-methyl-2-oxobutanoate
Step 2 of 4: 3-isopropylmalate dehydratase (EC 4.2.1.33). Genes: leuD (IO89_09950, A0A085BIG2), leuC (IO89_09955, A0A085BIG3)
  (2R,3S)-3-isopropylmalate = (2S)-2-isopropylmalate [RHEA:32287]
Step 3 of 4: 3-isopropylmalate dehydrogenase (EC 1.1.1.85). Genes: leuB (IO89_09945, A0A085BIG1)
  (2R,3S)-3-isopropylmalate + NAD(+) = 4-methyl-2-oxopentanoate + CO2 + NADH [RHEA:32271]
Step 4 of 4: branched-chain-amino-acid transaminase (EC 2.6.1.42). Genes: ilvE (IO89_08170, A0A085BHJ6)
  L-isoleucine + 2-oxoglutarate = (S)-3-methyl-2-oxopentanoate + L-glutamate [RHEA:24801]
  L-valine + 2-oxoglutarate = 3-methyl-2-oxobutanoate + L-glutamate [RHEA:24813]
  L-leucine + 2-oxoglutarate = 4-methyl-2-oxopentanoate + L-glutamate [RHEA:18321]
